One subsystem of EMBL GEMs Pedobacter suwonensis DSM 18130, a genome-scale metabolic model of Pedobacter suwonensis DSM 18130: 98 reactions and 52 genes.
The model file names no subsystems; reactions are grouped by the subsystem or pathway that their identifiers have in BiGG, VMH, KEGG or MetaCyc, so a group may be only a fragment of its pathway.

reaction | equation | compartment | EC | gene rule | PMID
Adenylate kinase | AMP + ATP ⇌ 2 ADP | cytosol | 2.7.4.3 | DV942_RS18680 | -
Adentylate kinase (GTP) | AMP + GTP ⇌ ADP + GDP | cytosol | 2.7.4.4 | WP_090984656.1 or DV942_RS18680 | -
Adenylate cyclase | ATP → CAMP + Diphosphate | cytosol | 4.6.1.1 | WP_090981107.1 | -
3',5'-cyclic-nucleotide phosphodiesterase | CAMP + H2O → AMP + H+ | cytosol | 3.1.4.53 | WP_090982958.1 | -
AMP nucleosidase | AMP + H2O → Adenine + Alpha-D-Ribose 5-phosphate | cytosol | 3.2.2.4 | WP_090982367.1 | -
Adenine deaminase | Adenine + H+ + H2O → Hypoxanthine + Ammonium | cytosol | 3.5.4.2 | WP_090986432.1 | -
Hypoxanthine dehydrogenase | H2O + Hypoxanthine + NAD+ → H+ + NADH + Xanthine | cytosol | 1.17.1.4 | WP_090979064.1 or WP_090982288.1 | -
Purine-nucleoside phosphorylase (Xanthosine) | Phosphate + Xanthosine ⇌ Alpha-D-Ribose 1-phosphate + Xanthine | cytosol | 2.4.2.1 | WP_090983940.1 | -
Purine-nucleoside phosphorylase (Adenosine) | Adenosine + Phosphate ⇌ Adenine + Alpha-D-Ribose 1-phosphate | cytosol | 2.4.2.1 | WP_090983940.1 | -
Purine-nucleoside phosphorylase (Deoxyadenosine) | Deoxyadenosine + Phosphate ⇌ 2-Deoxy-D-ribose 1-phosphate + Adenine | cytosol | 2.4.2.1 | WP_090983940.1 | -
Deoxyuridine phosphorylase | Deoxyuridine + Phosphate ⇌ 2-Deoxy-D-ribose 1-phosphate + Uracil | cytosol | 2.4.2.4 | WP_090983940.1 | -
Purine-nucleoside phosphorylase (Deoxyguanosine) | Deoxyguanosine + Phosphate ⇌ 2-Deoxy-D-ribose 1-phosphate + Guanine | cytosol | 2.4.2.4 | WP_090983940.1 | -
Purine-nucleoside phosphorylase (Deoxyinosine) | Deoxyinosine + Phosphate ⇌ 2-Deoxy-D-ribose 1-phosphate + Hypoxanthine | cytosol | 2.4.2.4 | WP_090983940.1 | -
Thymidine phosphorylase | Phosphate + Thymidine ⇌ 2-Deoxy-D-ribose 1-phosphate + Thymine | cytosol | 2.4.2.4 | - | -
Hypoxanthine phosphoribosyltransferase (Hypoxanthine) | Hypoxanthine + 5-Phospho-alpha-D-ribose 1-diphosphate → IMP + Diphosphate | cytosol | 2.4.2.8 | WP_090981315.1 | -
5'-nucleotidase (IMP) | H2O + IMP → Inosine + Phosphate | cytosol | 3.1.3.5 | WP_090981463.1 | -
Purine-nucleoside phosphorylase (Inosine) | Inosine + Phosphate ⇌ Hypoxanthine + Alpha-D-Ribose 1-phosphate | cytosol | 2.4.2.15 | WP_090983940.1 | -
Purine-nucleoside phosphorylase (Guanosine) | Guanosine + Phosphate ⇌ Guanine + Alpha-D-Ribose 1-phosphate | cytosol | 2.4.2.15 | WP_090983940.1 | -
Guanine deaminase | Guanine + H+ + H2O → Ammonium + Xanthine | cytosol | 3.5.4.3 | DV942_RS06270 | -
Xanthine dehydrogenase | H2O + NAD+ + Xanthine → H+ + NADH + Urate | cytosol | 1.17.1.4 | WP_090979064.1 or WP_090982288.1 | -
Guanine phosphoribosyltransferase | Guanine + 5-Phospho-alpha-D-ribose 1-diphosphate → GMP + Diphosphate | cytosol | 2.4.2.8 | WP_090981315.1 | -
Guanylate kinase (GMP:ATP) | ATP + GMP ⇌ ADP + GDP | cytosol | 2.7.4.8 | DV942_RS08810 or WP_090984656.1 | -
5'-nucleotidase (GMP) | GMP + H2O → Guanosine + Phosphate | cytosol | 3.1.3.5 | WP_090981463.1 | -
Pyrimidine-nucleoside phosphorylase (uracil) | Phosphate + Uridine ⇌ Alpha-D-Ribose 1-phosphate + Uracil | cytosol | 2.4.2.3 | WP_090978903.1 | -
Uracil phosphoribosyltransferase | 5-Phospho-alpha-D-ribose 1-diphosphate + Uracil → Diphosphate + UMP | cytosol | 2.4.2.9 | WP_090980885.1 or pyrR or WP_090986580.1 | -
5'-nucleotidase (UMP) | H2O + UMP → Phosphate + Uridine | cytosol | 3.1.3.5 | WP_090980891.1 or WP_090981463.1 | -
Uridine kinase  ATPUridine | ATP + Uridine → ADP + H+ + UMP | cytosol | 2.7.1.48 | WP_090987032.1 | -
UMP kinase | ATP + UMP ⇌ ADP + UDP | cytosol | 2.7.4.4 | pyrH or WP_090985267.1 | -
Uridine kinase (GTP:Uridine) | GTP + Uridine → GDP + H+ + UMP | cytosol | 2.7.1.48 | WP_090987032.1 | -
Ap4A synthetase | 2 ATP + H+ → P1,P4-Bis(5'-adenosyl) tetraphosphate + Diphosphate | cytosol | 2.7.7 | WP_090987697.1 | -
Ap4A hydrolase | P1,P4-Bis(5'-adenosyl) tetraphosphate + H2O → 2 ADP + 2 H+ | cytosol | 3.6.1.41 | - | -
ATP amine hydrolysis (spontaneous) | ATP + H+ + H2O → ITP + Ammonium | cytosol | 3.5.4.18 | none (spontaneous) | -
Adentylate kinase (ITP) | AMP + ITP ⇌ ADP + IDP | cytosol | - | DV942_RS18680 | -
Nucleoside-triphosphatase (ITP) | H2O + ITP → H+ + IDP + Phosphate | cytosol | 3.6.1.5 | rsgA | -
Nucleoside triphosphate pyrophosphorylase (itp) | H2O + ITP → H+ + IMP + Diphosphate | cytosol | 3.6.1.8 | WP_090985202.1 or WP_090988361.1 | -
Cytosine deaminase | Cytosine + H+ + H2O → Ammonium + Uracil | cytosol | 3.5.4.1 | WP_090980974.1 | -
Cytidylate kinase (CMP) | ATP + CMP ⇌ ADP + CDP | cytosol | 2.7.4.25 | WP_090985267.1 | -
Nucleoside-diphosphate kinase (ATP:CDP) | ATP + CDP ⇌ ADP + CTP | cytosol | 2.7.4.6 | DV942_RS09970 | -
Nucleoside-triphosphatase (CTP) | CTP + H2O → CDP + H+ + Phosphate | cytosol | 3.6.1.5 | rsgA | -
Pyruvate kinase(4) | CDP + H+ + Phosphoenolpyruvate → CTP + Pyruvate | cytosol | 2.7.1.40 | pyk | -
Nucleoside triphosphate pyrophosphorylase (ctp) | CTP + H2O → CMP + H+ + Diphosphate | cytosol | 3.6.1.8 | WP_090985202.1 | -
Ribonucleoside triphosphate reductase  CTP | CTP + Reduced thioredoxin → DCTP + H2O + Oxidized thioredoxin | cytosol | 1.17.4.2 | WP_090980308.1 or WP_090984458.1 | -
DCTP deaminase | DCTP + H+ + H2O → DUTP + Ammonium | cytosol | 3.5.4.13 | dcd | -
DUTP diphosphatase | DUTP + H2O → DUMP + H+ + Diphosphate | cytosol | 3.6.1.23 | WP_090983316.1 or WP_090985202.1 | -
5'-nucleotidase (dUMP) | DUMP + H2O → Deoxyuridine + Phosphate | cytosol | 3.1.3.89 | WP_090980891.1 or WP_090981463.1 | -
Deoxyuridine kinase (ATP:Deoxyuridine) | ATP + Deoxyuridine → ADP + DUMP + H+ | cytosol | 2.7.1.21 | DV942_RS06630 | -
Thymidylate synthase | DUMP + 5,10-Methylenetetrahydrofolate → 7,8-Dihydrofolate + DTMP | cytosol | 2.1.1.45 | WP_090987509.1 | -
DTMP kinase | ATP + DTMP ⇌ ADP + DTDP | cytosol | 2.7.4.9 | - | -
Nucleoside-diphosphate kinase (ATP:dTDP) | ATP + DTDP ⇌ ADP + DTTP | cytosol | 2.7.4.6 | DV942_RS09970 | -
Nucleoside triphosphate pyrophosphorylase (dttp) | DTTP + H2O → DTMP + H+ + Diphosphate | cytosol | 3.6.1.19 | WP_090985202.1 | -
5'-nucleotidase (dTMP) | DTMP + H2O → Phosphate + Thymidine | cytosol | 3.1.3.89 | WP_090980891.1 or WP_090981463.1 | -
Thymidine kinase (ATP:thymidine) | ATP + Thymidine → ADP + DTMP + H+ | cytosol | 2.7.1.21 | DV942_RS06630 | -
Uridylate kinase (dUMP) | ATP + DUMP ⇌ ADP + DUDP | cytosol | 2.7.4.9 | WP_090985267.1 | -
Nucleoside-diphosphate kinase (ATP:dUDP) | ATP + DUDP ⇌ ADP + DUTP | cytosol | 2.7.4.6 | DV942_RS09970 | -
Nucleoside-diphosphate kinase (ATP:dCDP) | ATP + DCDP ⇌ ADP + DCTP | cytosol | 2.7.4.6 | DV942_RS09970 | -
Nucleoside triphosphate pyrophosphorylase (dctp) | DCTP + H2O → DCMP + H+ + Diphosphate | cytosol | 3.6.1.65 | WP_090985202.1 | -
Cytidylate kinase (dCMP) | ATP + DCMP ⇌ ADP + DCDP | cytosol | 2.7.4.25 | WP_090985267.1 | -
5'-nucleotidase (dCMP) | DCMP + H2O → Deoxycytidine + Phosphate | cytosol | 3.1.3.89 | WP_090981463.1 | -
Deoxycytidine deaminase | Deoxycytidine + H+ + H2O → Deoxyuridine + Ammonium | cytosol | 3.5.4.5 | DV942_RS08305 | -
Ribonucleoside-diphosphate reductase (CDP) | CDP + Reduced thioredoxin → DCDP + H2O + Oxidized thioredoxin | cytosol | 1.17.4.1 | trxA or (DV942_RS18955 and WP_090983383.1 and WP_090984686.1) | -
Diguanylate cyclase | 2 GTP → 2 Diphosphate + Cyclic diguanosine monophosphate | cytosol | - | WP_090979440.1 or WP_090979504.1 or WP_090980108.1 or WP_090981715.1 or DV942_RS04405 or DV942_RS16180 or WP_090985029.1 or WP_090987726.1 | -
GTP amine hydrolysis (spontaneous) | GTP + H+ + H2O → Ammonium + XTP | cytosol | - | none (spontaneous) | -
Nucleoside triphosphate pyrophosphorylase (xtp) | H2O + XTP → H+ + Diphosphate + Xanthosine 5'-phosphate | cytosol | 3.6.1.66 | WP_090988361.1 | -
5'-nucleotidase (XMP) | H2O + Xanthosine 5'-phosphate → Phosphate + Xanthosine | cytosol | 3.1.3.5 | WP_090981463.1 | -
Linear diguanylate phosphodiesterase | H2O + 5-Phosphoguanylyl(3->5)guanosine → 2 GMP + H+ | cytosol | - | - | -
Nucleoside-diphosphate kinase (ATP:GDP) | ATP + GDP ⇌ ADP + GTP | cytosol | 2.7.4.6 | DV942_RS09970 | -
Nucleoside-diphosphate kinase (ATP:UDP) | ATP + UDP ⇌ ADP + UTP | cytosol | 2.7.4.6 | DV942_RS09970 | -
Nucleoside triphosphate pyrophosphorylase (utp) | H2O + UTP → H+ + Diphosphate + UMP | cytosol | 3.6.1.8 | WP_090985202.1 | -
Ribonucleoside triphosphate reductase  UTP | Reduced thioredoxin + UTP → DUTP + H2O + Oxidized thioredoxin | cytosol | 1.17.4.2 | WP_090980308.1 or WP_090984458.1 | -
Nicotinate-nucleotide adenylyltransferase | ATP + H+ + Nicotinate D-ribonucleotide ⇌ Deamino-NAD+ + Diphosphate | cytosol | 2.7.7.18 | WP_090984259.1 | -
5'-nucleotidase (CMP) | CMP + H2O → Cytidine + Phosphate | cytosol | 3.1.3.91 | WP_090981463.1 | -
Cytidine deaminase | Cytidine + H+ + H2O → Ammonium + Uridine | cytosol | 3.5.4.5 | DV942_RS08305 | -
ATP:cytidine 5'-phosphotransferase | ATP + Cytidine → ADP + CMP + H+ | cytosol | 2.7.1.48 | WP_090987032.1 | -
Cytidine kinase (GTP) | Cytidine + GTP → CMP + GDP + H+ | cytosol | 2.7.1.48 | WP_090987032.1 | -
5'-nucleotidase (AMP) | AMP + H2O → Adenosine + Phosphate | cytosol | 3.1.3.5 | WP_090981463.1 | -
Adenosine kinase | Adenosine + ATP → ADP + AMP + H+ | cytosol | 2.7.1.74 | DV942_RS15965 or DV942_RS18680 or WP_090985633.1 | -
Nucleoside-triphosphatase (GTP) | GTP + H2O → GDP + H+ + Phosphate | cytosol | 3.6.5.6 | rsgA | -
Nucleoside triphosphate pyrophosphorylase (gtp) | GTP + H2O → GMP + H+ + Diphosphate | cytosol | 3.6.1.8 | WP_090985202.1 | -
Nucleoside triphosphate pyrophosphorylase (atp) | ATP + H2O → AMP + H+ + Diphosphate | cytosol | 3.6.1.8 | WP_090985202.1 | -
Pyruvate kinase(2) | H+ + Phosphoenolpyruvate + UDP → Pyruvate + UTP | cytosol | 2.7.1.40 | pyk | -
Pyruvate kinase(3) | GDP + H+ + Phosphoenolpyruvate → GTP + Pyruvate | cytosol | 2.7.1.40 | pyk | -
Ribonucleoside-diphosphate reductase (ADP) | ADP + Reduced thioredoxin → DADP + H2O + Oxidized thioredoxin | cytosol | 1.17.4.1 | trxA or (DV942_RS18955 and WP_090983383.1 and WP_090984686.1) | -
Deoxyadenylate kinase | ATP + DAMP ⇌ ADP + DADP | cytosol | 2.7.4.3 | WP_090982791.1 or DV942_RS18680 | -
Nucleoside-diphosphate kinase (ATP:dADP) | ATP + DADP ⇌ ADP + DATP | cytosol | 2.7.4.6 | DV942_RS09970 | -
DATP amine hydrolysis (spontaneous) | DATP + H+ + H2O → DITP + Ammonium | cytosol | - | none (spontaneous) | -
Nucleoside triphosphate pyrophosphorylase (ditp) | DITP + H2O → DIMP + H+ + Diphosphate | cytosol | 3.6.1.66 | WP_090985202.1 or WP_090988361.1 | -
5'-nucleotidase (dIMP) | DIMP + H2O → Deoxyinosine + Phosphate | cytosol | - | - | -
Nucleoside triphosphate pyrophosphorylase (datp) | DATP + H2O → DAMP + H+ + Diphosphate | cytosol | 3.6.1.19 | WP_090985202.1 | -
5'-nucleotidase (dAMP) | DAMP + H2O → Deoxyadenosine + Phosphate | cytosol | 3.1.3.89 | WP_090981463.1 | -
Ribonucleoside-diphosphate reductase (GDP) | GDP + Reduced thioredoxin → DGDP + H2O + Oxidized thioredoxin | cytosol | 1.17.4.1 | trxA or (DV942_RS18955 and WP_090983383.1 and WP_090984686.1) | -
Deoxyguanylate kinase (dGMP:ATP) | ATP + DGMP ⇌ ADP + DGDP | cytosol | 2.7.4.8 | DV942_RS08810 or WP_090984656.1 | -
Nucleoside-diphosphate kinase (ATP:dGDP) | ATP + DGDP ⇌ ADP + DGTP | cytosol | 2.7.4.6 | DV942_RS09970 | -
Nucleoside triphosphate pyrophosphorylase (dgtp) | DGTP + H2O → DGMP + H+ + Diphosphate | cytosol | 3.6.1.19 | WP_090985202.1 | -
5'-nucleotidase (dGMP) | DGMP + H2O → Deoxyguanosine + Phosphate | cytosol | 3.1.3.89 | WP_090981463.1 | -
Nucleoside triphosphate tripolyhydrolase | DGTP + H2O → Deoxyguanosine + Inorganic triphosphate | cytosol | 3.1.5.1 | WP_090984059.1 | -
Ribonucleoside-diphosphate reductase (UDP) | Reduced thioredoxin + UDP → DUDP + H2O + Oxidized thioredoxin | cytosol | 1.17.4.1 | trxA or (DV942_RS18955 and WP_090983383.1 and WP_090984686.1) | -
Ribonucleoside triphosphate reductase  ATP | ATP + Reduced thioredoxin → DATP + H2O + Oxidized thioredoxin | cytosol | 1.17.4.2 | WP_090980308.1 or WP_090984458.1 | -
Ribonucleoside triphosphate reductase  GTP | GTP + Reduced thioredoxin → DGTP + H2O + Oxidized thioredoxin | cytosol | 1.17.4.2 | WP_090980308.1 or WP_090984458.1 | -

Genes: WP_090986432.1, DV942_RS18680, WP_090984656.1, WP_090981107.1, DV942_RS15965, WP_090985633.1, WP_090982367.1, WP_090987697.1, WP_090980974.1, DV942_RS08305, WP_090987032.1, WP_090985267.1, WP_090982791.1, dcd, DV942_RS08810, WP_090979440.1, WP_090979504.1, WP_090980108.1, WP_090981715.1, DV942_RS04405, DV942_RS16180, WP_090985029.1, WP_090987726.1, DV942_RS06630, WP_090983940.1, WP_090983316.1, WP_090985202.1, DV942_RS06270, WP_090981315.1, WP_090979064.1, WP_090982288.1, DV942_RS09970, WP_090984259.1, WP_090980891.1, WP_090981463.1, rsgA, WP_090988361.1, WP_090984059.1, WP_090982958.1, pyk, WP_090978903.1, trxA, DV942_RS18955, WP_090983383.1, WP_090984686.1, WP_090980308.1, WP_090984458.1, WP_090987509.1, pyrH, WP_090980885.1, pyrR, WP_090986580.1

Subsystem: Nucleotide Salvage Pathway